Clusters of the STRING functional association network
Organism: Dickeya dadantii
Each line gives the genes, then the name.

yhcC (Predicted Fe-S oxidoreductase); ygbD (Nitric oxide reductase FlRd-NAD(+) reductase); norV (Anaerobic nitric oxide reductase flavorubredoxin); ygaA (Anaerobic nitric oxide reductase transcription regulator norR); ADM99230.1 (Putative membrane transport protein); ADM99229.1 (Transcriptional regulator, TetR family); ADM99224.1 (Protein involved in (DEPRECATED) molecular function unknown and (DEPRE); nasR (Nitrate responsive transcription antiterminator); ADM99222.1 (Protein involved in (DEPRECATED) molecular function unknown and (DEPRE); nasF (Nitrate ABC transporter, nitrate-binding protein); nasE (Nitrate ABC transporter, permease protein); nasD (Protein involved in (OBSOLETE) ATP-binding cassette (ABC) transporter ); nirB (Nitrite reductase [NAD(P)H] large subunit); nasA (Nitrate reductase large subunit); yhbS (Predicted acyltransferase with acyl-CoA N-acyltransferase domain); yhbT (Predicted lipid carrier protein); yhbU (Predicted peptidase (collagenase-like)); yhbV (Predicted protease); yhbW (Protein involved in (DEPRECATED) molecular function unknown and (DEPRE); hcp (Hybrid cluster protein [4Fe-2S-2O] protein in anaerobic terminal reduc); hcr (HCP oxidoreductase, NADH-dependent); nsrR (DNA-binding transcriptional regulator); hmp (Bifunctional nitric oxide dioxygenase/dihydropteridine reductase 2); narL (DNA-binding response regulator in two-component regulatory system with); narX (Sensory histidine kinase in two-component regulatory system with NarL); narK (Nitrate/nitrite transporter); narG (Nitrate reductase 1, alpha subunit); narH (Nitrate reductase 1, beta (Fe-S) subunit); narJ (Molybdenum-cofactor-assembly chaperone subunit (delta subunit) of nitr); narI (Nitrate reductase 1, gamma (cytochrome b(NR)) subunit); ADM99225.1 (Protein involved in (DEPRECATED) molecular function unknown and (DEPRE); ytfE (Iron metabolism protein) -> Mixed, incl. Nitrogen metabolism, and Response to nitrosative stress
ygbD (Nitric oxide reductase FlRd-NAD(+) reductase); norV (Anaerobic nitric oxide reductase flavorubredoxin); ygaA (Anaerobic nitric oxide reductase transcription regulator norR); ADM99230.1 (Putative membrane transport protein); ADM99229.1 (Transcriptional regulator, TetR family); ADM99224.1 (Protein involved in (DEPRECATED) molecular function unknown and (DEPRE); nasR (Nitrate responsive transcription antiterminator); ADM99222.1 (Protein involved in (DEPRECATED) molecular function unknown and (DEPRE); nasF (Nitrate ABC transporter, nitrate-binding protein); nasE (Nitrate ABC transporter, permease protein); nasD (Protein involved in (OBSOLETE) ATP-binding cassette (ABC) transporter ); nirB (Nitrite reductase [NAD(P)H] large subunit); nasA (Nitrate reductase large subunit); hcp (Hybrid cluster protein [4Fe-2S-2O] protein in anaerobic terminal reduc); hcr (HCP oxidoreductase, NADH-dependent); nsrR (DNA-binding transcriptional regulator); hmp (Bifunctional nitric oxide dioxygenase/dihydropteridine reductase 2); narL (DNA-binding response regulator in two-component regulatory system with); narX (Sensory histidine kinase in two-component regulatory system with NarL); narK (Nitrate/nitrite transporter); narG (Nitrate reductase 1, alpha subunit); narH (Nitrate reductase 1, beta (Fe-S) subunit); narJ (Molybdenum-cofactor-assembly chaperone subunit (delta subunit) of nitr); narI (Nitrate reductase 1, gamma (cytochrome b(NR)) subunit); ADM99225.1 (Protein involved in (DEPRECATED) molecular function unknown and (DEPRE); ytfE (Iron metabolism protein) -> Mixed, incl. Nitrogen metabolism, and Response to nitrosative stress
ygbD (Nitric oxide reductase FlRd-NAD(+) reductase); norV (Anaerobic nitric oxide reductase flavorubredoxin); ygaA (Anaerobic nitric oxide reductase transcription regulator norR); nasR (Nitrate responsive transcription antiterminator); nasF (Nitrate ABC transporter, nitrate-binding protein); nasE (Nitrate ABC transporter, permease protein); nasD (Protein involved in (OBSOLETE) ATP-binding cassette (ABC) transporter ); nirB (Nitrite reductase [NAD(P)H] large subunit); nasA (Nitrate reductase large subunit); hcp (Hybrid cluster protein [4Fe-2S-2O] protein in anaerobic terminal reduc); hcr (HCP oxidoreductase, NADH-dependent); nsrR (DNA-binding transcriptional regulator); hmp (Bifunctional nitric oxide dioxygenase/dihydropteridine reductase 2); narL (DNA-binding response regulator in two-component regulatory system with); narX (Sensory histidine kinase in two-component regulatory system with NarL); narK (Nitrate/nitrite transporter); narG (Nitrate reductase 1, alpha subunit); narH (Nitrate reductase 1, beta (Fe-S) subunit); narJ (Molybdenum-cofactor-assembly chaperone subunit (delta subunit) of nitr); narI (Nitrate reductase 1, gamma (cytochrome b(NR)) subunit); ytfE (Iron metabolism protein) -> Mixed, incl. Nitrogen metabolism, and Response to nitrosative stress
nasR (Nitrate responsive transcription antiterminator); nasF (Nitrate ABC transporter, nitrate-binding protein); nasE (Nitrate ABC transporter, permease protein); nasD (Protein involved in (OBSOLETE) ATP-binding cassette (ABC) transporter ); nirB (Nitrite reductase [NAD(P)H] large subunit); nasA (Nitrate reductase large subunit); narK (Nitrate/nitrite transporter); narG (Nitrate reductase 1, alpha subunit); narH (Nitrate reductase 1, beta (Fe-S) subunit); narJ (Molybdenum-cofactor-assembly chaperone subunit (delta subunit) of nitr); narI (Nitrate reductase 1, gamma (cytochrome b(NR)) subunit) -> Nitrate metabolic process, and Nitrate import
nasF (Nitrate ABC transporter, nitrate-binding protein); nasE (Nitrate ABC transporter, permease protein); nasD (Protein involved in (OBSOLETE) ATP-binding cassette (ABC) transporter ); nirB (Nitrite reductase [NAD(P)H] large subunit); nasA (Nitrate reductase large subunit) -> Nitrate import, and BFD-like [2Fe-2S] binding domain
narK (Nitrate/nitrite transporter); narG (Nitrate reductase 1, alpha subunit); narH (Nitrate reductase 1, beta (Fe-S) subunit); narJ (Molybdenum-cofactor-assembly chaperone subunit (delta subunit) of nitr); narI (Nitrate reductase 1, gamma (cytochrome b(NR)) subunit) -> Nitrate metabolic process
hcp (Hybrid cluster protein [4Fe-2S-2O] protein in anaerobic terminal reduc); hcr (HCP oxidoreductase, NADH-dependent); nsrR (DNA-binding transcriptional regulator); hmp (Bifunctional nitric oxide dioxygenase/dihydropteridine reductase 2); ytfE (Iron metabolism protein) -> Response to nitrosative stress, and 2Fe-2S
ADM99230.1 (Putative membrane transport protein); ADM99229.1 (Transcriptional regulator, TetR family); ADM99224.1 (Protein involved in (DEPRECATED) molecular function unknown and (DEPRE); ADM99222.1 (Protein involved in (DEPRECATED) molecular function unknown and (DEPRE); ADM99225.1 (Protein involved in (DEPRECATED) molecular function unknown and (DEPRE) -> Mixed, incl. BetI-type transcriptional repressor, C-terminal, and Drug resistance transporter Bcr/CmlA subfamily
yhbS (Predicted acyltransferase with acyl-CoA N-acyltransferase domain); yhbT (Predicted lipid carrier protein); yhbU (Predicted peptidase (collagenase-like)); yhbV (Predicted protease); yhbW (Protein involved in (DEPRECATED) molecular function unknown and (DEPRE) -> Peptidase U32, and SCP2 sterol-binding domain
hflC (Modulator for HflB protease specific for phage lambda cII repressor); hflK (Modulator for HflB protease specific for phage lambda cII repressor); hflX (Predicted GTPase); hfq (RNA chaperone Hfq); miaA (Delta(2)-isopentenylpyrophosphate tRNA-adenosine transferase); ftsH (Subunit of integral membrane ATP-dependent zinc metallopeptidase); rrmJ (Cell division protein ftsJ / Ribosomal RNA large subunit methyltransfe); yhbY (Predicted RNA-binding protein); ybbJ (Conserved inner membrane protein); ybbK (Predicted protease, membrane anchored) -> Mixed, incl. Band 7 domain, and RNA capping
ADN00183.1 (Luciferase-like monooxygenase); ADM96940.1 (Membrane protein, putative); ADM96941.1 (Protein involved in (DEPRECATED) molecular function unknown and (DEPRE); tauB (Protein involved in (OBSOLETE) ATP-binding cassette (ABC) transporter ); ADM99422.1 (Urea carboxylase-related ABC transporter, permease protein); ADM99423.1 (Urea carboxylase-related ABC transporter, periplasmic substrate-bindin); atsR (Protein involved in sulfur metabolic process); atsB (Alkanesulfonates transport system permease protein); astC (Protein involved in (OBSOLETE) ATP-binding cassette (ABC) transporter ); ADM97890.1 (Putative PQQ enzyme repeat protein); atsR-2 (Protein involved in (OBSOLETE) ATP-binding cassette (ABC) transporter ); astB (Alkanesulfonates transport system permease protein); yddH (NAD(P)H-flavin oxidoreductase); ssuB (Aliphatic sulfonates import ATP-binding protein SsuB); ssuC (Alkanesulfonates transport system permease protein); ssuD (Alkanesulfonate monooxygenase); ssuA (Protein involved in (OBSOLETE) ATP-binding cassette (ABC) transporter ); ssuE (FMN reductase); ADM98936.1 (Protein involved in (DEPRECATED) molecular function unknown and (DEPRE); yghU (Predicted glutathionylspermidine-utilizing glutathione transferase); ADM97785.1 (Glycerol dehydrogenase); ADM97786.1 (Taurine transport system permease protein tauC); ADM97787.1 (Protein involved in (OBSOLETE) ATP-binding cassette (ABC) transporter ); yafE (Predicted S-adenosyl-L-methionine-dependent methyltransferase); ADM97788.1 (Protein involved in (OBSOLETE) ATP-binding cassette (ABC) transporter ) -> Mixed, incl. Sulfur metabolism, and Thioredoxin
tauB (Protein involved in (OBSOLETE) ATP-binding cassette (ABC) transporter ); ADM99422.1 (Urea carboxylase-related ABC transporter, permease protein); ADM99423.1 (Urea carboxylase-related ABC transporter, periplasmic substrate-bindin); atsR (Protein involved in sulfur metabolic process); atsB (Alkanesulfonates transport system permease protein); astC (Protein involved in (OBSOLETE) ATP-binding cassette (ABC) transporter ); ADM97890.1 (Putative PQQ enzyme repeat protein); atsR-2 (Protein involved in (OBSOLETE) ATP-binding cassette (ABC) transporter ); astB (Alkanesulfonates transport system permease protein); ssuB (Aliphatic sulfonates import ATP-binding protein SsuB); ssuC (Alkanesulfonates transport system permease protein); ssuD (Alkanesulfonate monooxygenase); ssuA (Protein involved in (OBSOLETE) ATP-binding cassette (ABC) transporter ); ssuE (FMN reductase); yghU (Predicted glutathionylspermidine-utilizing glutathione transferase); ADM97785.1 (Glycerol dehydrogenase); ADM97786.1 (Taurine transport system permease protein tauC); ADM97787.1 (Protein involved in (OBSOLETE) ATP-binding cassette (ABC) transporter ); ADM97788.1 (Protein involved in (OBSOLETE) ATP-binding cassette (ABC) transporter ) -> Mixed, incl. Sulfur metabolism, and Thioredoxin
tauB (Protein involved in (OBSOLETE) ATP-binding cassette (ABC) transporter ); ADM99422.1 (Urea carboxylase-related ABC transporter, permease protein); ADM99423.1 (Urea carboxylase-related ABC transporter, periplasmic substrate-bindin); atsR (Protein involved in sulfur metabolic process); atsB (Alkanesulfonates transport system permease protein); atsR-2 (Protein involved in (OBSOLETE) ATP-binding cassette (ABC) transporter ); astB (Alkanesulfonates transport system permease protein); ssuB (Aliphatic sulfonates import ATP-binding protein SsuB); ssuC (Alkanesulfonates transport system permease protein); ssuD (Alkanesulfonate monooxygenase); ssuA (Protein involved in (OBSOLETE) ATP-binding cassette (ABC) transporter ); ssuE (FMN reductase) -> Mixed, incl. SsuA/THI5-like, and Alkanesulfonate transmembrane transporter activity
ssuB (Aliphatic sulfonates import ATP-binding protein SsuB); ssuC (Alkanesulfonates transport system permease protein); ssuD (Alkanesulfonate monooxygenase); ssuA (Protein involved in (OBSOLETE) ATP-binding cassette (ABC) transporter ); ssuE (FMN reductase) -> Sulfur metabolism
hflC (Modulator for HflB protease specific for phage lambda cII repressor); hflK (Modulator for HflB protease specific for phage lambda cII repressor); hflX (Predicted GTPase); hfq (RNA chaperone Hfq); miaA (Delta(2)-isopentenylpyrophosphate tRNA-adenosine transferase) -> Band 7 domain, and Ferrous iron transport protein B
yghU (Predicted glutathionylspermidine-utilizing glutathione transferase); ADM97785.1 (Glycerol dehydrogenase); ADM97786.1 (Taurine transport system permease protein tauC); ADM97787.1 (Protein involved in (OBSOLETE) ATP-binding cassette (ABC) transporter ); ADM97788.1 (Protein involved in (OBSOLETE) ATP-binding cassette (ABC) transporter ) -> Mixed, incl. NMT1-like family, and Glycerol dehydrogenase
yhgN (Hypothetical protein); nikR (Nickel responsive regulator NikR); ADN00399.1 (Cold shock protein); hyfA (Hydrogenase 4, 4Fe-4S subunit); hyfB (Hydrogenase 4, membrane subunit); hyfC (Hydrogenase 4, membrane subunit); hyfD (Hydrogenase 4, membrane subunit); hyfE (Hydrogenase 4, membrane subunit); hyfF (Hydrogenase 4, membrane subunit); hyfG (Hydrogenase 4, subunit); hyfH (Hydrogenase 4, Fe-S subunit); hyfI (Hydrogenase 4, Fe-S subunit); hyfJ (Predicted processing element hydrogenase 4); hycI (Protease involved in processing C-terminal end of HycE); hydN (Formate dehydrogenase-H, [4Fe-4S] ferredoxin subunit); fdhF (Formate dehydrogenase H); ADN00734.1 (Protein involved in electron carrier activity, iron-sulfur cluster bin); ADM97164.1 (Fumarate reductase flavoprotein subunit); ADM97165.1 (Drug resistance transporter, EmrB/QacA family); nrfD (Protein involved in anaerobic respiration); nrfC (Protein involved in (DEPRECATED) electron acceptor activity, electron ); ADM97168.1 (Protein involved in (DEPRECATED) molecular function unknown and (DEPRE); hybO (Hydrogenase 2, small subunit); hybA (Hydrogenase 2 4Fe-4S ferredoxin-type component); hybB (Predicted hydrogenase 2 cytochrome b type component); hybC (Hydrogenase 2, large subunit); hybD (Predicted maturation element for hydrogenase 2); hybE (Hydrogenase 2-specific chaperone); hybF (Protein involved with the maturation of hydrogenases 1 and 2); hypB (GTP hydrolase involved in nickel liganding into hydrogenases); hybG (Hydrogenase 2 accessory protein); hypD (Protein required for maturation of hydrogenases); hypE (Carbamoyl phosphate phosphatase, hydrogenase 3 maturation protein); ADM99245.1 (ISEch1 tranpsosase); hypF ([NiFe] hydrogenase metallocenter assembly protein HypF); ylaC (Putative membrane protein); ydcR (Predicted DNA-binding transcriptional regulator with an aminotransfera); fdhE (Formate dehydrogenase formation protein); ADM99383.1 (Mechanosensitive ion channel); fdnI (Formate dehydrogenase-N, cytochrome B556 (gamma) subunit, nitrate-indu); fdnH (Formate dehydrogenase-N, Fe-S (beta) subunit, nitrate-inducible); fdnG (Formate dehydrogenase-N, alpha subunit, nitrate-inducible); ychE (Putative membrane protein); ADM97779.1 ([NiFe] hydrogenase metallocenter assembly protein HybG); ADM99244.1 (Protein involved in (DEPRECATED) molecular function unknown and (DEPRE); ADM98408.1 (Protein involved in (DEPRECATED) molecular function unknown and (DEPRE); ADM98410.1 (Protein involved in (DEPRECATED) molecular function unknown and (DEPRE) -> Mixed, incl. Cellular respiration, and Protein maturation
hyfA (Hydrogenase 4, 4Fe-4S subunit); hyfB (Hydrogenase 4, membrane subunit); hyfC (Hydrogenase 4, membrane subunit); hyfD (Hydrogenase 4, membrane subunit); hyfE (Hydrogenase 4, membrane subunit); hyfF (Hydrogenase 4, membrane subunit); hyfG (Hydrogenase 4, subunit); hyfH (Hydrogenase 4, Fe-S subunit); hyfI (Hydrogenase 4, Fe-S subunit); hyfJ (Predicted processing element hydrogenase 4); hycI (Protease involved in processing C-terminal end of HycE); hydN (Formate dehydrogenase-H, [4Fe-4S] ferredoxin subunit); fdhF (Formate dehydrogenase H); ADN00734.1 (Protein involved in electron carrier activity, iron-sulfur cluster bin); ADM97164.1 (Fumarate reductase flavoprotein subunit); ADM97165.1 (Drug resistance transporter, EmrB/QacA family); nrfD (Protein involved in anaerobic respiration); nrfC (Protein involved in (DEPRECATED) electron acceptor activity, electron ); ADM97168.1 (Protein involved in (DEPRECATED) molecular function unknown and (DEPRE); hybO (Hydrogenase 2, small subunit); hybA (Hydrogenase 2 4Fe-4S ferredoxin-type component); hybB (Predicted hydrogenase 2 cytochrome b type component); hybC (Hydrogenase 2, large subunit); hybD (Predicted maturation element for hydrogenase 2); hybE (Hydrogenase 2-specific chaperone); hybF (Protein involved with the maturation of hydrogenases 1 and 2); hypB (GTP hydrolase involved in nickel liganding into hydrogenases); hybG (Hydrogenase 2 accessory protein); hypD (Protein required for maturation of hydrogenases); hypE (Carbamoyl phosphate phosphatase, hydrogenase 3 maturation protein); ADM99245.1 (ISEch1 tranpsosase); hypF ([NiFe] hydrogenase metallocenter assembly protein HypF); ylaC (Putative membrane protein); ydcR (Predicted DNA-binding transcriptional regulator with an aminotransfera); fdhE (Formate dehydrogenase formation protein); fdnI (Formate dehydrogenase-N, cytochrome B556 (gamma) subunit, nitrate-indu); fdnH (Formate dehydrogenase-N, Fe-S (beta) subunit, nitrate-inducible); fdnG (Formate dehydrogenase-N, alpha subunit, nitrate-inducible); ADM97779.1 ([NiFe] hydrogenase metallocenter assembly protein HybG); ADM99244.1 (Protein involved in (DEPRECATED) molecular function unknown and (DEPRE) -> Cellular respiration, and Protein maturation
hyfA (Hydrogenase 4, 4Fe-4S subunit); hyfB (Hydrogenase 4, membrane subunit); hyfC (Hydrogenase 4, membrane subunit); hyfD (Hydrogenase 4, membrane subunit); hyfE (Hydrogenase 4, membrane subunit); hyfF (Hydrogenase 4, membrane subunit); hyfG (Hydrogenase 4, subunit); hyfH (Hydrogenase 4, Fe-S subunit); hyfI (Hydrogenase 4, Fe-S subunit); hyfJ (Predicted processing element hydrogenase 4); hycI (Protease involved in processing C-terminal end of HycE); hydN (Formate dehydrogenase-H, [4Fe-4S] ferredoxin subunit); fdhF (Formate dehydrogenase H); ADN00734.1 (Protein involved in electron carrier activity, iron-sulfur cluster bin); hybO (Hydrogenase 2, small subunit); hybA (Hydrogenase 2 4Fe-4S ferredoxin-type component); hybB (Predicted hydrogenase 2 cytochrome b type component); hybC (Hydrogenase 2, large subunit); hybD (Predicted maturation element for hydrogenase 2); hybE (Hydrogenase 2-specific chaperone); hybF (Protein involved with the maturation of hydrogenases 1 and 2); hypB (GTP hydrolase involved in nickel liganding into hydrogenases); hybG (Hydrogenase 2 accessory protein); hypD (Protein required for maturation of hydrogenases); hypE (Carbamoyl phosphate phosphatase, hydrogenase 3 maturation protein); ADM99245.1 (ISEch1 tranpsosase); hypF ([NiFe] hydrogenase metallocenter assembly protein HypF); ylaC (Putative membrane protein); ydcR (Predicted DNA-binding transcriptional regulator with an aminotransfera); fdhE (Formate dehydrogenase formation protein); fdnI (Formate dehydrogenase-N, cytochrome B556 (gamma) subunit, nitrate-indu); fdnH (Formate dehydrogenase-N, Fe-S (beta) subunit, nitrate-inducible); fdnG (Formate dehydrogenase-N, alpha subunit, nitrate-inducible); ADM97779.1 ([NiFe] hydrogenase metallocenter assembly protein HybG); ADM99244.1 (Protein involved in (DEPRECATED) molecular function unknown and (DEPRE) -> Mixed, incl. Respiratory electron transport chain, and Protein maturation
hyfA (Hydrogenase 4, 4Fe-4S subunit); hyfB (Hydrogenase 4, membrane subunit); hyfC (Hydrogenase 4, membrane subunit); hyfD (Hydrogenase 4, membrane subunit); hyfE (Hydrogenase 4, membrane subunit); hyfF (Hydrogenase 4, membrane subunit); hyfG (Hydrogenase 4, subunit); hyfH (Hydrogenase 4, Fe-S subunit); hyfI (Hydrogenase 4, Fe-S subunit); hyfJ (Predicted processing element hydrogenase 4); hycI (Protease involved in processing C-terminal end of HycE); hydN (Formate dehydrogenase-H, [4Fe-4S] ferredoxin subunit); fdhF (Formate dehydrogenase H); ADN00734.1 (Protein involved in electron carrier activity, iron-sulfur cluster bin); fdhE (Formate dehydrogenase formation protein); fdnI (Formate dehydrogenase-N, cytochrome B556 (gamma) subunit, nitrate-indu); fdnH (Formate dehydrogenase-N, Fe-S (beta) subunit, nitrate-inducible); fdnG (Formate dehydrogenase-N, alpha subunit, nitrate-inducible) -> Mixed, incl. Formate dehydrogenase complex, and 4Fe-4S binding domain
hyfB (Hydrogenase 4, membrane subunit); hyfC (Hydrogenase 4, membrane subunit); hyfD (Hydrogenase 4, membrane subunit); hyfE (Hydrogenase 4, membrane subunit); hyfF (Hydrogenase 4, membrane subunit); hyfG (Hydrogenase 4, subunit); hyfH (Hydrogenase 4, Fe-S subunit); hyfI (Hydrogenase 4, Fe-S subunit); hyfJ (Predicted processing element hydrogenase 4); hycI (Protease involved in processing C-terminal end of HycE) -> Mixed, incl. Proton-conducting membrane transporter, and Glucose catabolic process
hyfB (Hydrogenase 4, membrane subunit); hyfC (Hydrogenase 4, membrane subunit); hyfF (Hydrogenase 4, membrane subunit); hyfG (Hydrogenase 4, subunit); hyfI (Hydrogenase 4, Fe-S subunit) -> Formate dehydrogenase complex, and Proton-conducting membrane transporter
ADN00734.1 (Protein involved in electron carrier activity, iron-sulfur cluster bin); fdhE (Formate dehydrogenase formation protein); fdnI (Formate dehydrogenase-N, cytochrome B556 (gamma) subunit, nitrate-indu); fdnH (Formate dehydrogenase-N, Fe-S (beta) subunit, nitrate-inducible); fdnG (Formate dehydrogenase-N, alpha subunit, nitrate-inducible) -> 4Fe-4S dicluster domain, and Formate dehydrogenase (NAD+) activity
hybO (Hydrogenase 2, small subunit); hybA (Hydrogenase 2 4Fe-4S ferredoxin-type component); hybB (Predicted hydrogenase 2 cytochrome b type component); hybC (Hydrogenase 2, large subunit); hybD (Predicted maturation element for hydrogenase 2); hybE (Hydrogenase 2-specific chaperone); hybF (Protein involved with the maturation of hydrogenases 1 and 2); hypB (GTP hydrolase involved in nickel liganding into hydrogenases); hybG (Hydrogenase 2 accessory protein); hypD (Protein required for maturation of hydrogenases); hypE (Carbamoyl phosphate phosphatase, hydrogenase 3 maturation protein); hypF ([NiFe] hydrogenase metallocenter assembly protein HypF); ADM97779.1 ([NiFe] hydrogenase metallocenter assembly protein HybG) -> Protein maturation, and Oxidoreductase activity, acting on hydrogen as donor
hybO (Hydrogenase 2, small subunit); hybC (Hydrogenase 2, large subunit); hybD (Predicted maturation element for hydrogenase 2); hybE (Hydrogenase 2-specific chaperone); hybF (Protein involved with the maturation of hydrogenases 1 and 2) -> Ferredoxin hydrogenase activity, and Peptidase A31 family
hypB (GTP hydrolase involved in nickel liganding into hydrogenases); hybG (Hydrogenase 2 accessory protein); hypD (Protein required for maturation of hydrogenases); hypE (Carbamoyl phosphate phosphatase, hydrogenase 3 maturation protein); hypF ([NiFe] hydrogenase metallocenter assembly protein HypF) -> ATPase complex, and Carbon dioxide binding
ADM97164.1 (Fumarate reductase flavoprotein subunit); ADM97165.1 (Drug resistance transporter, EmrB/QacA family); nrfD (Protein involved in anaerobic respiration); nrfC (Protein involved in (DEPRECATED) electron acceptor activity, electron ); ADM97168.1 (Protein involved in (DEPRECATED) molecular function unknown and (DEPRE) -> Mixed, incl. FMN-binding, and 4Fe-4S binding domain
yhgN (Hypothetical protein); nikR (Nickel responsive regulator NikR); ADN00399.1 (Cold shock protein); ADM99383.1 (Mechanosensitive ion channel); ychE (Putative membrane protein); ADM98408.1 (Protein involved in (DEPRECATED) molecular function unknown and (DEPRE); ADM98410.1 (Protein involved in (DEPRECATED) molecular function unknown and (DEPRE) -> Mixed, incl. Positive regulation of secretion, and Response to nickel cation
ADN00398.1 (Predicted two-component system sensory kinase); pir (Pir belongs to the IclR family of transcriptional regulators); pxpA (Lactam utilization protein LAMB); ADM97939.1 (Allophanate hydrolase subunit 2); ADM97938.1 (Allophanate hydrolase subunit 1); ADM97935.1 (Protein involved in (DEPRECATED) molecular function unknown and (DEPRE); ADM99770.1 (Transcriptional regulator, GntR family); ADM99769.1 (Allophanate hydrolase); ADN00642.1 (Urea carboxylase-related ABC transporter, periplasmic substrate-bindin); tauC (Urea carboxylase-related ABC transporter, permease protein); ADN00644.1 (Protein involved in (OBSOLETE) ATP-binding cassette (ABC) transporter ); ADN00645.1 (Urea carboxylase-related aminomethyltransferase); ADN00646.1 (Urea carboxylase-related aminomethyltransferase); ADN00647.1 (Urea carboxylase); ybgL (Predicted lactam utilization protein); ybgK (Predicted enzyme subunit); ybgJ (Predicted enzyme subunit); dctA (C4-dicarboxylic acid, orotate and citrate transporter); iclR (DNA-binding transcriptional repressor); ADM98079.1 (Lactam utilization protein LAMB); ADM98082.1 (Allophanate hydrolase subunit 1 family); ADM98083.1 (Allophanate hydrolase subunit 2); ADM96295.1 (Transcriptional regulator NanR); ybhI (2-oxoglutarate/malate translocator); dcuS (Fumarate respiration sensor kinase protein DcuS); dcuR (Protein involved in two-component response regulator activity, DNA bin); maeN (Malate Na(+) symporter); dcuB (C4-dicarboxylate transporter DcuB); yedJ (Metal-dependent phosphohydrolase); ADM96685.1 (Hypothetical transcriptional regulator yiaJ); citA (Sensory histidine kinase in two-component regulatory system with citB); citB (Protein involved in transcription activator activity, two-component re); pdhR (PdhR belongs to the GntR family of transcriptional regulators); ADM98861.1 (Protein involved in response to starvation and cellular response to st); ADM99694.1 (Protein involved in (DEPRECATED) molecular function unknown and (DEPRE); ADM99695.1 (Protein involved in (DEPRECATED) molecular function unknown and (DEPRE); yjiA (Hypothetical protein); yjiX (COG2879, Hypothetical small protein yjiX); yjiY (Protein involved in response to starvation and cellular response to st); yehT (Protein involved in two-component response regulator activity, DNA bin); yehU (Predicted sensory kinase in two-component system with YehT); ADM98160.1 (Transcriptional regulator, IclR family); yebO (Protein involved in (DEPRECATED) molecular function unknown and (DEPRE); kdgR (DNA-binding transcriptional regulatory protein KdgR); ADM98640.1 (Transposase); htpX (Protein involved in metalloendopeptidase activity, zinc ion binding, r); ypdA (Putative sensor protein); ypdB (Protein involved in two-component response regulator activity, DNA bin); yhjX (Oxalate/formate antiporter); bcr (Bicyclomycin/multidrug efflux system); ADM97936.1 (Protein involved in (DEPRECATED) molecular function unknown and (DEPRE); ADM98641.1 (Transposase) -> Mixed, incl. Cyclophilin-like domain superfamily, and GAF-like domain superfamily
